# RNA biosynthesis > transcriptional regulation > transcription factor (HSF)

Organism: Micromonas commoda
Source: MapMan bin assignment (PLAZA 5.0)

Genes assigned to this bin (6):
- MCO04G378
- MCO06G203
- MCO07G026
- MCO11G107
- MCO14G114
- MCO15G054

Identifier: 15.5.13
Parent bin: RNA biosynthesis > transcriptional regulation
